Archaella in Halosolutus gelatinilyticus SQT-29-1

Genome GCF_023028105.1 (Euryarchaeota); 4 of 14 orthologous groups present.

- ArlJ, Archaellum membrane component ArlJ/FlaJ (COG1955): MUH00_RS14700 (WP_246999812.1, 689 aa), MUH00_RS15235 (WP_246999996.1, 687 aa)
- AbfR1, Transcriptional regulator of archaellar biosynthesis/biofilm formation AfbR (COG3355): MUH00_RS01225 (WP_247001867.1, 132 aa), MUH00_RS02340 (WP_247002167.1, 376 aa), MUH00_RS06150 (WP_247003054.1, 125 aa), MUH00_RS09625 (WP_247003895.1, 121 aa), MUH00_RS21710 (WP_247004947.1, 121 aa)
- ArnR, Transcriptional regulator of archaellar expression ArnR (COG4742): MUH00_RS02155 (WP_247002131.1, 280 aa), MUH00_RS03540 (WP_247002390.1, 269 aa), MUH00_RS03620 (WP_247002406.1, 280 aa), MUH00_RS04755 (WP_247002618.1, 261 aa), MUH00_RS08250 (WP_247003615.1, 268 aa), MUH00_RS10390 (WP_246998191.1, 277 aa), MUH00_RS12245 (WP_246998911.1, 261 aa), MUH00_RS13365 (WP_246999295.1, 74 aa), MUH00_RS16015 (WP_247000288.1, 293 aa), MUH00_RS17540 (WP_247000805.1, 264 aa), MUH00_RS22600 (WP_247005058.1, 260 aa)
- TbsP, Regulator of haloarchaeal motility, adhesion and cell morphology (COG6084): MUH00_RS15930 (WP_247000245.1, 272 aa)
Not found in this genome: ArlA (COG1681), ArlH (COG2874), ArlD (COG3351), ArlC (COG3352), ArlF (COG3353), ArlG (COG3354), ArlK (COG6082), ArlX (COG6090), CheF (COG2469), EarA (COG3373)
